One subsystem of 2060066.9 (emmamglass/ProbioticsAndWomensHealth), a genome-scale metabolic model of Chimaeribacter arupi: 39 reactions.
The model file names no subsystems; reactions are grouped by the subsystem or pathway that their identifiers have in BiGG, VMH, KEGG or MetaCyc, so a group may be only a fragment of its pathway.

1. manganese transport in via proton symport, EC 2.A.55.-.-
   Mn2+ [extracellular] + H+ [extracellular] ⇌ Mn2+ [cytosol] + H+ [cytosol]

2. Folate Transport Via Proton Simport
   Folate [extracellular] + H+ [extracellular] ⇌ H+ [cytosol] + Folate [cytosol]

3. Cotransport of L-leucine and H+
   2 L-Leucine [extracellular] + 2 H+ [extracellular] ⇌ 2 H+ [cytosol] + 2 L-Leucine [cytosol]

4. L-tyrosine transport via diffusion (extracellular to periplasm)
   L-Tyrosine [extracellular] ⇌ L-Tyrosine [cytosol]

5. tryptophan uptake
   L-Tryptophan [extracellular] ⇌ L-Tryptophan [cytosol]

6. transport of d-glucarate [extraorganism-cytosol](passive)
   D-Glucarate [extracellular] ⇌ D-Glucarate [cytosol]

7. sulfate transport in via proton symport, EC 2.A.53.-.-
   Sulfate [extracellular] + H+ [extracellular] ⇌ Sulfate [cytosol] + H+ [cytosol]

8. sulfate transport via sodium symport
   Sulfate [extracellular] + 2 Na+ [extracellular] ⇌ Sulfate [cytosol] + 2 Na+ [cytosol]

9. Riboflavin permease
   Riboflavin [extracellular] ⇌ Riboflavin [cytosol]

10. choline transport via proton symport (periplasm)
   Choline [extracellular] + H+ [extracellular] ⇌ H+ [cytosol] + Choline [cytosol]

11. Chloride/Proton Antiport
   2 Cl- [extracellular] + H+ [extracellular] ⇌ H+ [cytosol] + 2 Cl- [cytosol]

12. calcium efflux  via ABC system, EC 3.6.3.-, 3.6.3.8, 7.2.2.h
   H2O [extracellular] + ATP [cytosol] + Ca2+ [extracellular] ⇌ ADP [cytosol] + Phosphate [cytosol] + Ca2+ [cytosol] + H+ [cytosol]

13. Light_rxn_2
   3 ADP [cytosol] + 3 Phosphate [extracellular] + 14 H+ [extracellular] ⇌ 3 H2O [cytosol] + 3 ATP [cytosol] + 11 H+ [cytosol]

14. deoxycytidine transport via diffusion (extracellular to periplasm)
   Deoxycytidine [extracellular] ⇌ Deoxycytidine [cytosol]

15. Vitamin B6 Transport (Plasma Membrane)
   Pyridoxol [extracellular] ⇌ Pyridoxol [cytosol]

16. Biotin uptake
   H+ [extracellular] + BIOT [extracellular] ⇌ H+ [cytosol] + BIOT [cytosol]

17. Choline Transport Via Abc System
   Choline [extracellular] + H2O [extracellular] + ATP [cytosol] → ADP [cytosol] + Phosphate [cytosol] + H+ [cytosol] + Choline [cytosol]

18. ADNt2r
   Adenosine [extracellular] + H+ [extracellular] ⇌ H+ [cytosol] + Adenosine [cytosol]

19. Cotransport of L-histidine and H+
   2 H+ [extracellular] + 2 L-Histidine [extracellular] ⇌ 2 H+ [cytosol] + 2 L-Histidine [cytosol]

20. Rxnbwi-115367.Ce
   Co2+ [extracellular] + H2O [extracellular] + ATP [cytosol] ⇌ ADP [cytosol] + Phosphate [cytosol] + H+ [cytosol] + Co2+ [cytosol]

21. Nicotinamide Transport
   Nicotinamide [extracellular] ⇌ Nicotinamide [cytosol]

22. Cotransport of L-methionine and H+
   2 L-Methionine [extracellular] + 2 H+ [extracellular] ⇌ 2 L-Methionine [cytosol] + 2 H+ [cytosol]

23. Thiamine Transporter
   H+ [extracellular] + Thiamin [extracellular] ⇌ H+ [cytosol] + Thiamin [cytosol]

24. Light_rxn_1
   2 NADPH [cytosol] + O2 [cytosol] + 14 H+ [cytosol] → 2 H2O [extracellular] + 2 NADP [cytosol] + 12 H+ [extracellular]

25. Cotransport of L-phenylalanine and H+
   2 L-Phenylalanine [extracellular] + 2 H+ [extracellular] ⇌ 2 L-Phenylalanine [cytosol] + 2 H+ [cytosol]

26. Mg2+-Importing Atpase, EC 3.6.3.2, 7.2.2.m
   H2O [extracellular] + ATP [cytosol] + Mg [extracellular] → ADP [cytosol] + Phosphate [cytosol] + H+ [cytosol] + Mg [cytosol]

27. Cotransport of L-alanine and H+
   2 L-Alanine [extracellular] + 2 H+ [extracellular] ⇌ 2 L-Alanine [cytosol] + 2 H+ [cytosol]

28. L-Valine Transport In Via Sodium Symport
   L-Valine [extracellular] + Na+ [extracellular] ⇌ L-Valine [cytosol] + Na+ [cytosol]

29. glucose 1-dehydrogenase (NADP) extracellular
   NADP [cytosol] + D-Glucose [extracellular] ⇌ NADPH [cytosol] + H+ [cytosol] + Gluconolactone [cytosol]

30. Trans-Rxnbwi-115637.Ce.Maizeexp.Asn_Asn
   H+ [extracellular] + L-Asparagine [extracellular] ⇌ H+ [cytosol] + L-Asparagine [cytosol]

31. L-threonine  via sodium symport (periplasm)
   L-Threonine [extracellular] + Na+ [extracellular] ⇌ L-Threonine [cytosol] + Na+ [cytosol]

32. L-lysine transport via diffusion (extracellular to periplasm)
   L-Lysine [extracellular] ⇌ L-Lysine [cytosol]

33. -
   L-Glutamate [extracellular] + L-Proline [extracellular] ⇌ L-Glutamate [cytosol] + L-Proline [cytosol]

34. aspartate-glutamate peroxisomal shuttle
   L-Glutamate [extracellular] + L-Aspartate [extracellular] ⇌ L-Glutamate [cytosol] + L-Aspartate [cytosol]

35. Cotransport of L-glycine and H+
   2 Glycine [extracellular] + 2 H+ [extracellular] ⇌ 2 Glycine [cytosol] + 2 H+ [cytosol]

36. Cotransport of L-cysteine and H+
   2 H+ [extracellular] + 2 L-Cysteine [extracellular] ⇌ 2 H+ [cytosol] + 2 L-Cysteine [cytosol]

37. L-isoleucine transport via diffusion (extracellular to periplasm)
   L-Isoleucine [extracellular] ⇌ L-Isoleucine [cytosol]

38. Cotransport of L-serine and H+
   2 L-Serine [extracellular] + 2 H+ [extracellular] ⇌ 2 L-Serine [cytosol] + 2 H+ [cytosol]

39. sodium independent glutamine/arginine exchange
   L-Arginine [extracellular] + L-Glutamine [extracellular] ⇌ L-Arginine [cytosol] + L-Glutamine [cytosol]

Subsystem: Transport